# Propanoate metabolism - Thiobacillus sedimenti
KEGG pathway tsw00640
Organism: Thiobacillus sedimenti (Prokaryotes > Bacteria > Betaproteobacteria > Thiobacillus)
Genes are placed on KEGG's reference pathway by orthology. The organism may not use every step.
Only part of this genome's gene assignments is listed here.
Class: Metabolism > Carbohydrate metabolism

[Reactions]
Propanoyl-CoA <=> Propionyladenylate. Propionyladenylate + CoA <=> AMP + Propanoyl-CoA (R00926, EC 6.2.1.1). Catalysed by acetyl-CoA synthetase: acs (VA613_02865).
Propionyladenylate <=> Propanoate. ATP + Propanoate <=> Diphosphate + Propionyladenylate (R01354, EC 6.2.1.1). Catalysed by acetyl-CoA synthetase: acs.
Acetyl-CoA => Malonyl-CoA. ATP + Acetyl-CoA + HCO3- <=> ADP + Orthophosphate + Malonyl-CoA (R00742, EC 6.4.1.2). Catalysed by acetyl-CoA carboxylase, biotin carboxylase subunit: accC (VA613_01085); acetyl-CoA carboxylase carboxyl transferase subunit beta: accD (VA613_10530); acetyl-CoA carboxylase biotin carboxyl carrier protein: accB (VA613_01090).
Succinate <=> Succinyl-CoA. ATP + Succinate + CoA <=> ADP + Orthophosphate + Succinyl-CoA (R00405, EC 6.2.1.5). Catalysed by succinyl-CoA synthetase alpha subunit: sucD (VA613_04220); succinyl-CoA synthetase beta subunit: sucC (VA613_04215).
